A KEGG organism pathway
Organism: Georgenia wutianyii (Prokaryotes > Bacteria > Actinomycetota > Georgenia)
The steps and any description are KEGG's general ones. This genome's genes are matched to them by orthology.
Only part of this genome's gene assignments is listed here.

Reaction sequence 1
(1) L-Glutamate => L-Glutamyl 5-phosphate. ATP + L-Glutamate <=> ADP + L-Glutamyl 5-phosphate (R00239, EC 2.7.2.11). Catalysed by glutamate 5-kinase: FE251_10800.
(2) L-Glutamyl 5-phosphate => L-Glutamate 5-semialdehyde. L-Glutamate 5-semialdehyde + Orthophosphate + NADP+ <=> L-Glutamyl 5-phosphate + NADPH + H+ (R03313, EC 1.2.1.41). Catalysed by glutamate-5-semialdehyde dehydrogenase: FE251_10495.
(3) L-Glutamate 5-semialdehyde <=> (S)-1-Pyrroline-5-carboxylate. L-Glutamate 5-semialdehyde <=> (S)-1-Pyrroline-5-carboxylate + H2O (R03314). Non-enzymatic.
(4) (S)-1-Pyrroline-5-carboxylate <=> L-Proline. L-Proline + NADP+ <=> (S)-1-Pyrroline-5-carboxylate + NADPH + H+ (R01251, EC 1.5.1.2). Catalysed by pyrroline-5-carboxylate reductase: proC (FE251_04710).

Reaction sequence 2
(1) L-Proline => (S)-1-Pyrroline-5-carboxylate. L-Proline + Quinone <=> (S)-1-Pyrroline-5-carboxylate + Hydroquinone (R01253, EC 1.5.5.2). Catalysed by RHH-type transcriptional regulator, proline utilization regulon repressor / proline dehydrogenase / delta 1-pyrroline-5-carboxylate dehydrogenase: FE251_02630.
(2) (S)-1-Pyrroline-5-carboxylate <=> L-Glutamate 5-semialdehyde. L-Glutamate 5-semialdehyde <=> (S)-1-Pyrroline-5-carboxylate + H2O (R03314). Non-enzymatic.
(3) L-Glutamate 5-semialdehyde => L-Glutamate. L-Glutamate 5-semialdehyde + NADP+ + H2O <=> L-Glutamate + NADPH + H+ (R13148, EC 1.2.1.88). Catalysed by RHH-type transcriptional regulator, proline utilization regulon repressor / proline dehydrogenase / delta 1-pyrroline-5-carboxylate dehydrogenase: FE251_02630.

Reaction sequence 3 (genes listed for only part of it)
(1) L-Arginine => L-Ornithine. L-Arginine + H2O <=> L-Ornithine + Urea (R00551, EC 3.5.3.1). Catalysed by arginase: FE251_09320. Alternatively: L-Arginine + 2 H2O <=> L-Ornithine + CO2 + 2 Ammonia (R13308, EC 3.5.3.27). Catalysed by arginine dihydrolase: FE251_01840.
(2) L-Ornithine => Putrescine. Reaction R00670.

Further reactions
- N4-Acetylaminobutanal => 4-Acetamidobutanoate. N4-Acetylaminobutanal + NAD+ + H2O <=> 4-Acetamidobutanoate + NADH + H+ (R05050, EC 1.2.1.3). Catalysed by aldehyde dehydrogenase (NAD+): FE251_10885.
- (S)-1-Pyrroline-5-carboxylate <=> L-Proline. L-Proline + NAD+ <=> (S)-1-Pyrroline-5-carboxylate + NADH + H+ (R01248, EC 1.5.1.2). Catalysed by pyrroline-5-carboxylate reductase: proC.
- 4-Guanidinobutanamide => 4-Guanidinobutanoate. 4-Guanidinobutanamide + H2O <=> 4-Guanidinobutanoate + Ammonia (R03180, EC 3.5.1.4). Catalysed by amidase: FE251_05815, FE251_07585, FE251_14440, FE251_14925.
- 4-Aminobutyraldehyde => 4-Aminobutanoate. 4-Aminobutyraldehyde + NADP+ + H2O <=> 4-Aminobutanoate + NADPH + H+ (R01986, EC 1.2.1.3). Catalysed by aldehyde dehydrogenase (NAD+): FE251_10885.
- 4-Aminobutyraldehyde => 4-Aminobutanoate. 4-Aminobutyraldehyde + NAD+ + H2O <=> 4-Aminobutanoate + NADH + H+ (R02549, EC 1.2.1.3). Catalysed by aldehyde dehydrogenase (NAD+): FE251_10885.
- L-Glutamate 5-semialdehyde => L-Glutamate. L-Glutamate 5-semialdehyde + NAD+ + H2O <=> L-Glutamate + NADH + H+ (R00245, EC 1.2.1.88). Catalysed by RHH-type transcriptional regulator, proline utilization regulon repressor / proline dehydrogenase / delta 1-pyrroline-5-carboxylate dehydrogenase: FE251_02630.
- (S)-1-Pyrroline-5-carboxylate => L-Glutamate. (S)-1-Pyrroline-5-carboxylate + NAD+ + 2 H2O <=> L-Glutamate + NADH + H+ (R00707, EC 1.2.1.88). Catalysed by RHH-type transcriptional regulator, proline utilization regulon repressor / proline dehydrogenase / delta 1-pyrroline-5-carboxylate dehydrogenase: FE251_02630.
- L-1-Pyrroline-3-hydroxy-5-carboxylate => Hydroxyproline. Hydroxyproline + NAD+ <=> L-1-Pyrroline-3-hydroxy-5-carboxylate + NADH + H+ (R03291, EC 1.5.1.2). Catalysed by pyrroline-5-carboxylate reductase: proC.
- L-1-Pyrroline-3-hydroxy-5-carboxylate => Hydroxyproline. Hydroxyproline + NADP+ <=> L-1-Pyrroline-3-hydroxy-5-carboxylate + NADPH + H+ (R03293, EC 1.5.1.2). Catalysed by pyrroline-5-carboxylate reductase: proC.
- L-4-Hydroxyglutamate semialdehyde => L-erythro-4-Hydroxyglutamate. L-erythro-4-Hydroxyglutamate + NADH + H+ <=> L-4-Hydroxyglutamate semialdehyde + NAD+ + H2O (R05051, EC 1.2.1.88). Catalysed by RHH-type transcriptional regulator, proline utilization regulon repressor / proline dehydrogenase / delta 1-pyrroline-5-carboxylate dehydrogenase: FE251_02630.
- L-erythro-4-Hydroxyglutamate => (4R)-4-Hydroxy-2-oxoglutarate. L-erythro-4-Hydroxyglutamate + 2-Oxoglutarate <=> (4R)-4-Hydroxy-2-oxoglutarate + L-Glutamate (R05052, EC 2.6.1.1). Catalysed by aspartate aminotransferase: FE251_13410.
- L-1-Pyrroline-3-hydroxy-5-carboxylate => L-erythro-4-Hydroxyglutamate. L-1-Pyrroline-3-hydroxy-5-carboxylate + NAD+ + 2 H2O <=> L-erythro-4-Hydroxyglutamate + NADH + H+ (R04444, EC 1.2.1.88). Catalysed by RHH-type transcriptional regulator, proline utilization regulon repressor / proline dehydrogenase / delta 1-pyrroline-5-carboxylate dehydrogenase: FE251_02630.
- L-1-Pyrroline-3-hydroxy-5-carboxylate => L-erythro-4-Hydroxyglutamate. L-1-Pyrroline-3-hydroxy-5-carboxylate + NADP+ + 2 H2O <=> L-erythro-4-Hydroxyglutamate + NADPH + H+ (R04445, EC 1.2.1.88). Catalysed by RHH-type transcriptional regulator, proline utilization regulon repressor / proline dehydrogenase / delta 1-pyrroline-5-carboxylate dehydrogenase: FE251_02630.
- Peptide => L-Proline. Peptide + H2O <=> L-Proline + Peptide (R00135, EC 3.4.11.5). Catalysed by proline iminopeptidase: FE251_09160.

Name of this pathway: Arginine and proline metabolism - Georgenia wutianyii
KEGG pathway gez00330
Class: Metabolism > Amino acid metabolism

Modules complete in this genome
- Proline biosynthesis, glutamate => proline (M00015)
- Proline degradation, proline => glutamate (M00970)
